Protein modification > tyrosine sulfation
Salvia bowleyana, MapMan bin assignment (PLAZA 5.0)

Identifier: 18.6
Parent bin: Protein modification
Child terms with annotated genes: Protein modification > tyrosine sulfation > tyrosyl protein sulfotransferase (1)

Protein modification > tyrosine sulfation > tyrosyl protein sulfotransferase (1):
- SalBow3G4114
